A KEGG organism pathway
Organism: Psychroflexus sp. ALD_RP9 (Prokaryotes > Bacteria > Bacteroidota > Psychroflexus)
Genes are placed on KEGG's reference pathway by orthology. The organism may not use every step.
Only part of this genome's gene assignments is listed here.

Reaction sequence 1
1. Pimeloyl-[acyl-carrier protein] => 8-Amino-7-oxononanoate. Pimeloyl-[acyl-carrier protein] + L-Alanine <=> 8-Amino-7-oxononanoate + Acyl-carrier protein + CO2 (R10124, EC 2.3.1.47). Catalysed by 8-amino-7-oxononanoate synthase: IMZ30_04855.
2. New starting compound: Pimeloyl-CoA => 8-Amino-7-oxononanoate. Pimeloyl-CoA + L-Alanine <=> 8-Amino-7-oxononanoate + CoA + CO2 (R03210, EC 2.3.1.47). Catalysed by 8-amino-7-oxononanoate synthase: IMZ30_04855.
3. 8-Amino-7-oxononanoate => 7,8-Diaminononanoate. S-Adenosyl-L-methionine + 8-Amino-7-oxononanoate <=> S-Adenosyl-4-methylthio-2-oxobutanoate + 7,8-Diaminononanoate (R03231, EC 2.6.1.62). Catalysed by adenosylmethionine---8-amino-7-oxononanoate aminotransferase: bioA (IMZ30_05130).
4. 7,8-Diaminononanoate => Dethiobiotin. ATP + 7,8-Diaminononanoate + CO2 <=> ADP + Orthophosphate + Dethiobiotin (R03182, EC 6.3.3.3). Catalysed by dethiobiotin synthetase: bioD (IMZ30_05135).
5. Dethiobiotin => Biotin. Dethiobiotin + Sulfur donor + 2 S-Adenosyl-L-methionine + 2 e- + 2 H+ <=> Biotin + 2 L-Methionine + 2 5'-Deoxyadenosine (R01078, EC 2.8.1.6). Catalysed by biotin synthase: bioB (IMZ30_05720).

Reaction sequence 2 (genes listed for only part of it)
1. Malonyl-[acyl-carrier protein] => Malonyl-[acp] methyl ester. Reaction R09543.
2. Malonyl-[acp] methyl ester => 3-Ketoglutaryl-[acp] methyl ester. Malonyl-[acp] methyl ester + Malonyl-[acyl-carrier protein] <=> 3-Ketoglutaryl-[acp] methyl ester + CO2 + Acyl-carrier protein (R10115, EC 2.3.1.179, 2.3.1.41). Catalysed by 3-oxoacyl-[acyl-carrier-protein] synthase I: IMZ30_11265; 3-oxoacyl-[acyl-carrier-protein] synthase II: fabF (IMZ30_04565).
3. 3-Ketoglutaryl-[acp] methyl ester => 3-Hydroxyglutaryl-[acp] methyl ester. 3-Ketoglutaryl-[acp] methyl ester + NADPH + H+ <=> 3-Hydroxyglutaryl-[acp] methyl ester + NADP+ (R10116, EC 1.1.1.100). Catalysed by 3-oxoacyl-[acyl-carrier protein] reductase: IMZ30_02235, fabG (IMZ30_11685).
4. 3-Hydroxyglutaryl-[acp] methyl ester => Enoylglutaryl-[acp] methyl ester. 3-Hydroxyglutaryl-[acp] methyl ester <=> Enoylglutaryl-[acp] methyl ester + H2O (R10117, EC 4.2.1.59). Catalysed by 3-hydroxyacyl-[acyl-carrier-protein] dehydratase: IMZ30_11260.
5. Enoylglutaryl-[acp] methyl ester => Glutaryl-[acp] methyl ester. Enoylglutaryl-[acp] methyl ester + NADPH + H+ <=> Glutaryl-[acp] methyl ester + NADP+ (R10118, EC 1.3.1.10). Catalysed by enoyl-[acyl-carrier protein] reductase I: IMZ30_10115.
6. Glutaryl-[acp] methyl ester => 3-Ketopimeloyl-[acp] methyl ester. Glutaryl-[acp] methyl ester + Malonyl-[acyl-carrier protein] <=> 3-Ketopimeloyl-[acp] methyl ester + CO2 + Acyl-carrier protein (R10119, EC 2.3.1.179, 2.3.1.41). Catalysed by 3-oxoacyl-[acyl-carrier-protein] synthase I: IMZ30_11265; 3-oxoacyl-[acyl-carrier-protein] synthase II: fabF.
7. 3-Ketopimeloyl-[acp] methyl ester => 3-Hydroxypimeloyl-[acp] methyl ester. 3-Ketopimeloyl-[acp] methyl ester + NADPH + H+ <=> 3-Hydroxypimeloyl-[acp] methyl ester + NADP+ (R10120, EC 1.1.1.100). Catalysed by 3-oxoacyl-[acyl-carrier protein] reductase: IMZ30_02235, fabG.
8. 3-Hydroxypimeloyl-[acp] methyl ester => Enoylpimeloyl-[acp] methyl ester. 3-Hydroxypimeloyl-[acp] methyl ester <=> Enoylpimeloyl-[acp] methyl ester + H2O (R10121, EC 4.2.1.59). Catalysed by 3-hydroxyacyl-[acyl-carrier-protein] dehydratase: IMZ30_11260.
9. Enoylpimeloyl-[acp] methyl ester => Pimeloyl-[acyl-carrier protein] methyl ester. Enoylpimeloyl-[acp] methyl ester + NADPH + H+ <=> Pimeloyl-[acyl-carrier protein] methyl ester + NADP+ (R10122, EC 1.3.1.10). Catalysed by enoyl-[acyl-carrier protein] reductase I: IMZ30_10115.
10. Pimeloyl-[acyl-carrier protein] methyl ester => Pimeloyl-[acyl-carrier protein]. Reaction R09725.

Further reactions
- 8-Amino-7-(carboxyamino)nonanoate => Dethiobiotin. 8-Amino-7-(carboxyamino)nonanoate + ATP <=> Dethiobiotin + ADP + Orthophosphate (R12934, EC 6.3.3.3). Catalysed by dethiobiotin synthetase: bioD.
- Biotin => Biotinyl-5'-AMP. ATP + Biotin <=> Diphosphate + Biotinyl-5'-AMP (R01074, EC 6.3.4.15). Catalysed by BirA family transcriptional regulator, biotin operon repressor / biotin---[acetyl-CoA-carboxylase] ligase: IMZ30_01295.
- Biotinyl-5'-AMP => Holo-[carboxylase]. Biotinyl-5'-AMP + Apo-[carboxylase] <=> AMP + Holo-[carboxylase] (R05145, EC 6.3.4.15). Catalysed by BirA family transcriptional regulator, biotin operon repressor / biotin---[acetyl-CoA-carboxylase] ligase: IMZ30_01295.

The pathway described above: Biotin metabolism - Psychroflexus sp. ALD_RP9
KEGG pathway psyd00780
Class: Metabolism > Metabolism of cofactors and vitamins

Modules complete in this genome
- Biotin biosynthesis, pimeloyl-ACP/CoA => biotin (M00123)
